Peroxisome - Haloferax larsenii
KEGG pathway hls04146
Organism: Haloferax larsenii (Prokaryotes > Archaea > Methanobacteriota > Haloferax)
The steps and any description are KEGG's general ones. This genome's genes are matched to them by orthology.
Class: Cellular Processes > Transport and catabolism

## Genes
  KU306_02960: long-chain fatty acid--CoA ligase [K01897; EC 6.2.1.3]
  mvk (KU306_14750): mevalonate kinase [K00869; EC 2.7.1.36]
  KU306_15220: alanine--glyoxylate aminotransferase family protein [K00830; EC 2.6.1.44, 2.6.1.45, 2.6.1.51]
  icd (KU306_15735): isocitrate dehydrogenase (NADP(+)) [K00031; EC 1.1.1.42]
  KU306_13925: superoxide dismutase [K04564; EC 1.15.1.1]
  KU306_16275: superoxide dismutase [K04564; EC 1.15.1.1]
